Organism: Rattus norvegicus (translated from human by orthology)

Regulation collected from pathway and interaction resources:
1. Mapk1 inhibits [this gene product] [SIGNOR, iPTMnet; PMID 11805112]
2. Mapk3 (Mitogen-activated protein kinase 3) inhibits [this gene product] [SIGNOR, iPTMnet; PMID 11805112]
3. Signalling regulators without a cited paper, each activates [this gene product]: F7FJ32 [Wang]
4. Esr1 regulates transcription of [this gene product] [HTRIdb, PAZAR, ReMap, DoRothEA confidence B; PMID 18414489]
5. Sp1 (Transcription factor Sp1) induces transcription of [this gene product] [TRRUST, DoRothEA confidence D; PMID 11934701]
6. Binding partners, no direction known: A6I8V0 [HINT, HPRD; PMID 22526458, 30251954, 32729833, 8986818]; Nedd4 [BioGRID, DOMINO, HINT, HPRD, IntAct, Lit-BM-17, SPIKE; PMID 11323714, 11359767, 10642508, 11244092, 12167593, 21765395, 10212229, 39009827, 19953087, 20237237]; Nedd4l [BioGRID, HINT, HPRD, LMPID, Lit-BM-17; PMID 15814530, 11244092, 16416336, 18322022, 18498246, 17502380, 15328345, 16844684, 19380724, 21765395]; Scnn1a [BioGRID, HINT, HPRD, Lit-BM-17; PMID 27903760, 21775436, 22526458, 30251954, 32729833, 8986818]; Wwp2 [HINT, HPRD, Lit-BM-17, SPIKE; PMID 11244092, 12167593, 16713569]

Target: Scnn1b
Identifier: A0A9K3Y6R5